3,4-dihydroxybenzoate biosynthesis in Zymoseptoria tritici IPO323

Class: Aromatic compound metabolism. Proteins placed by automatic annotation (unreviewed entries).

Sub-pathway: 3,4-dihydroxybenzoate from 3-dehydroquinate
Step 1 of 2: 3-dehydroquinate dehydratase (EC 4.2.1.10). Genes: qa-2 (MYCGRDRAFT_36803, F9X3F2)
  3-dehydroquinate = 3-dehydroshikimate + H2O [RHEA:21096]
